EMBL GEMs Parvibaculum lavamentivorans DS 1: Amino acids and related molecules
Organism: Parvibaculum lavamentivorans DS 1
7 reactions and 5 genes.
The model file names no subsystems; reactions are grouped by the subsystem or pathway that their identifiers have in BiGG, VMH, KEGG or MetaCyc, so a group may be only a fragment of its pathway.

- (R)-2,3-Dihydroxy-3-methylpentanoate → H2O + R 2 Oxo 3 methylpentanoate in the cytosol. Dihydroxy acid dehydratase  2 3 dihydroxy 3 methylpentanoate, encoded by WP_012111938.1.
- H2O + L-Isoleucine + NAD+ ⇌ H+ + NADH + Ammonium + R 2 Oxo 3 methylpentanoate in the cytosol. Isoleucine dehydrogenase (EC 1.4.1.20, 1.4.1.9), no gene assigned.
- L-Glutamate + 3-(Imidazol-4-yl)-2-oxopropyl phosphate → 2-Oxoglutarate + H+ + L-Histidinol phosphate in the cytosol. Histidinol phosphate transaminase (EC 2.6.1.9), encoded by WP_012110123.1 or WP_012110490.1.
- Carbamoyl phosphate + L Ornithine ⇌ L-Citrulline + H+ + Phosphate in the cytosol. Ornithine carbamoyltransferase (EC 2.1.3.3), encoded by WP_011995317.1.
- L-Aspartate + 2-keto-4-methylthiobutyrate → L-Methionine + Oxaloacetate in the cytosol. 2 keto 4 methylthiobutyrate transamination, no gene assigned.
- Hydrogen peroxide + L-Methionine → H2O + L Methionine S oxide in the cytosol. L methionine S oxide reductase  H2O2, encoded by WP_012110428.1.
- Reduced thioredoxin + L Methionine S oxide → H2O + L-Methionine + Oxidized thioredoxin in the cytosol. L methionine S oxide reductase  trdrd (EC 1.8.4.13, 1.8.4.14), encoded by WP_012110428.1.

Genes: WP_012111938.1, WP_012110123.1, WP_012110490.1, WP_012110428.1, WP_011995317.1